Carbohydrate-active enzymes of one genome, by CAZy family (locus or protein name [GenBank protein]).
Glycoside Hydrolases (GH) in 35 proteins; GlycosylTransferases (GT) in 37 proteins; Polysaccharide Lyases (PL) in 2 proteins; Carbohydrate Esterases (CE) in 12 proteins; Carbohydrate-Binding Modules (CBM) in 15 proteins

GH1
  NC3_35450 (BglH) [BDC60585.1]
  NC3_36130 (Bglh3) [BDC60653.1]
  NC3_36390 (BglA) [BDC60679.1]
  NC3_35180 [BDC60558.1]
  NC3_17420 [BDC58782.1]
  NC3_21210 (GmuD) [BDC59161.1]
  NC3_02450 (BglA) [BDC57285.1]
GH3
  NC3_01730 (NagZ) [BDC57213.1]
GH4
  NC3_17510 (MelA) [BDC58791.1]
  NC3_34830 (Lich_2) [BDC60523.1]
  NC3_06510 (Lich_1) [BDC57691.1]
GH5
  NC3_15620 [BDC58602.1]
GH9+CBM3
  NC3_15590 [BDC58599.1]
GH10
  NC3_15610 [BDC58601.1]
GH11
  NC3_18310 [BDC58871.1]
GH13
  NC3_07140 (TreA) [BDC57754.1]
GH16
  NC3_05100 (BglS) [BDC57550.1]
GH23
  NC3_18490 (YocA) [BDC58889.1]
  NC3_10720 [BDC58112.1]
GH28
  NC3_29790 [BDC60019.1]
GH30
  NC3_17480 (XynC) [BDC58788.1]
GH32
  NC3_34360 (SacA) [BDC60476.1]
GH33
  NC3_29720 [BDC60012.1]
GH38
  NC3_02500 [BDC57290.1]
GH42
  NC3_35960 (GanA) [BDC60636.1]
GH43+CBM6
  NC3_17490 (XynD) [BDC58789.1]
GH43+CBM91
  NC3_18350 (XynB) [BDC58875.1]
GH48
  NC3_15600 [BDC58600.1]
GH51
  NC3_25180 (Abf2) [BDC59558.1]
GH53
  NC3_35950 [BDC60635.1]
GH73
  NC3_32140 (LytD) [BDC60254.1]
GH105
  NC3_26660 (YteR) [BDC59706.1]
GH126
  NC3_04420 (YdaJ) [BDC57482.1]
GH171
  NC3_01720 (YbbC) [BDC57212.1]
GT1
  NC3_30880 (YdhE) [BDC60128.1]
GT2
  NC3_34180 (SpsA) [BDC60458.1]
  NC3_34270 (YwdF) [BDC60467.1]
  NC3_30680 (EpsH) [BDC60108.1]
  NC3_31860 (TuaG) [BDC60226.1]
  NC3_30710 (EpsE) [BDC60111.1]
  NC3_27000 [BDC59740.1]
  NC3_33790 [BDC60419.1]
  NC3_31440 (YkcC) [BDC60184.1]
  NC3_19000 (CgeD) [BDC58940.1]
  NC3_32310 [BDC60271.1]
  NC3_30210 [BDC60061.1]
  NC3_07890 (CsbB) [BDC57829.1]
  NC3_06620 (YfnE) [BDC57702.1]
  NC3_04450 (YdaM) [BDC57485.1]
  NC3_06730 [BDC57713.1]
GT4
  NC3_19810 (BshA) [BDC59021.1]
  NC3_31910 (TuaC) [BDC60231.1]
  NC3_30700 (EpsF) [BDC60110.1]
  NC3_31850 (TuaH) [BDC60225.1]
  NC3_30720 (EpsD) [BDC60112.1]
GT26
  NC3_32120 (TagA) [BDC60252.1]
GT28
  NC3_19330 (UgtP) [BDC58973.1]
  NC3_14170 (MurG) [BDC58457.1]
GT51
  NC3_33590 (PbpG) [BDC60399.1]
  NC3_19680 (PonA) [BDC59008.1]
  NC3_28190 (PbpD) [BDC59859.1]
  NC3_09400 (PbpF) [BDC57980.1]
GT119
  NC3_34430 (RodA) [BDC60483.1]
  NC3_14160 (Spove_1) [BDC58456.1]
  NC3_13770 (FtsW) [BDC58417.1]
  NC3_27380 [BDC59778.1]
  NC3_27370 [BDC59777.1]
GT122
  NC3_30690 (EpsG) [BDC60109.1]
GTnc
  NC3_34120 (SpsG) [BDC60452.1]
  NC3_06610 (YfnF) [BDC57701.1]
  NC3_06630 (YfnD) [BDC57703.1]
PL1
  NC3_34950 [BDC60535.1]
PL9
  NC3_34800 (YwoF) [BDC60520.1]
CE4
  NC3_23190 (Pdac_1) [BDC59359.1]
  NC3_30810 (Pdac_2) [BDC60121.1]
  NC3_15740 (YlxY) [BDC58614.1]
  NC3_23060 [BDC59346.1]
  NC3_07350 (PdaA) [BDC57775.1]
  NC3_01660 (PdaB) [BDC57206.1]
CE7
  NC3_03390 (CaH) [BDC57379.1]
CE8
  NC3_18120 [BDC58852.1]
CE9
  NC3_31250 (NagA) [BDC60165.1]
CE12
  NC3_07650 (YesY) [BDC57805.1]
CE14
  NC3_19820 (Bshb1) [BDC59022.1]
CEnc
  NC3_11190 (fragment) [BDC58159.1]
CBM50
  NC3_20370 [BDC59077.1]
  NC3_24600 [BDC59500.1]
  NC3_20440 [BDC59084.1]
  NC3_27580 (YqbP) [BDC59798.1]
  NC3_24330 (SafA) [BDC59473.1]
  NC3_12990 (YkuD) [BDC58339.1]
  NC3_11530 (XlyA) [BDC58193.1]
CBM50+CBM50
  NC3_18550 (YocH) [BDC58895.1]
  NC3_08840 (LytE) [BDC57924.1]
CBM50+CBM50+CBM50+CBM50
  NC3_18720 (CwlS) [BDC58912.1]
CBM50+CBM50+GH18
  NC3_00180 (YaaH) [BDC57058.1]
CBM63
  NC3_21000 (YoaJ) [BDC59140.1]

Name of this entry: Bacillus altitudinis NC3.